A KEGG organism pathway
Organism: Miniphocaeibacter halophilus (Prokaryotes > Bacteria > other Bacillota > Miniphocaeibacter)
Derived from the reference map by orthology, which does not show that the pathway is active here.

[Genes]
  JFY71_03530: prepilin-type N-terminal cleavage/methylation domain-containing protein [K02457]
  JFY71_03555: type II/IV secretion system protein [K02454; EC 7.4.2.8]
  secE (JFY71_08345): preprotein translocase subunit SecE [K03073]
  secG (JFY71_11170): preprotein translocase subunit SecG [K03075]
  secY (JFY71_06880): preprotein translocase subunit SecY [K03076]
  yajC (JFY71_06625): preprotein translocase subunit YajC [K03210]
  yajC (JFY71_11070): preprotein translocase subunit YajC [K03210]
  JFY71_05100: YidC/Oxa1 family membrane protein insertase [K03217]
  secA (JFY71_01730): preprotein translocase subunit SecA [K03070; EC 7.4.2.8]
  ftsY (JFY71_09635): signal recognition particle-docking protein FtsY [K03110]

This pathway is Bacterial secretion system - Miniphocaeibacter halophilus.
KEGG pathway mhap03070
Class: Environmental Information Processing > Membrane transport
